Organism: Gilliamella intestini. Proteins placed by automatic annotation (unreviewed entries).

Member: molybdopterin synthase (EC 2.8.1.12). Genes: GA0061080_10127 (A0A1C4AL13)
  2 [molybdopterin-synthase sulfur-carrier protein]-C-terminal-Gly-aminoethanethioate + cyclic pyranopterin phosphate + H2O = molybdopterin + 2 [molybdopterin-synthase sulfur-carrier protein]-C-terminal Gly-Gly + 2 H(+) [RHEA:26333]
Member: molybdopterin adenylyltransferase (EC 2.7.7.75). Genes: GA0061080_100122 (A0A1C3YQE6)
  molybdopterin + ATP + H(+) = adenylyl-molybdopterin + diphosphate [RHEA:31331]
Member: molybdopterin molybdotransferase (EC 2.10.1.1). Genes: GA0061080_102326 (A0A1C4BQS2)
  adenylyl-molybdopterin + molybdate = Mo-molybdopterin + AMP + H(+) [RHEA:35047]
Member: GTP 3',8-cyclase (EC 4.1.99.22). Genes: GA0061080_101132 (A0A1C4AI94)
  GTP + AH2 + S-adenosyl-L-methionine = (8S)-3',8-cyclo-7,8-dihydroguanosine 5'-triphosphate + 5'-deoxyadenosine + L-methionine + A + H(+) [RHEA:49576]
Member: cyclic pyranopterin monophosphate synthase (EC 4.6.1.17). Genes: moaC (GA0061080_10125, A0A1C4AL69)
  (8S)-3',8-cyclo-7,8-dihydroguanosine 5'-triphosphate = cyclic pyranopterin phosphate + diphosphate [RHEA:49580]
Other members. Genes: GA0061080_10126 (A0A1C4AL02)

Pathway: molybdopterin biosynthesis (cofactor biosynthesis) in Gilliamella intestini.
